Protoheme biosynthesis in Neptunomonas japonica JAMM 1380

Class: Porphyrin-containing compound metabolism. Proteins placed by automatic annotation (unreviewed entries).

Sub-pathway: protoheme from protoporphyrin-IX
Step 1 of 1: protoporphyrin ferrochelatase (EC 4.98.1.1); coproporphyrin ferrochelatase (EC 4.99.1.9). Genes: hemH (NEJAP_0139, A0A7R6P678), hemH (NEJAP_3001, A0A7R6SWX6)
  heme b + 2 H(+) = protoporphyrin IX + Fe(2+) [RHEA:22584]
  Fe-coproporphyrin III + 2 H(+) = coproporphyrin III + Fe(2+) [RHEA:49572]

Not placed at a step:
Other members. Genes: hemY (NEJAP_3465, A0A7R6PKS7)
